# Fatty acid degradation - Macrococcus sp. IME1552
KEGG pathway macr00071
Organism: Macrococcus sp. IME1552 (Prokaryotes > Bacteria > Bacilli > Macrococcus)
The steps and any description are KEGG's general ones. This genome's genes are matched to them by orthology.
Class: Metabolism > Lipid metabolism

Reactions
  Primary alcohol <=> Aldehyde. Primary alcohol + NAD+ <=> Aldehyde + NADH + H+ (R00623, EC 1.1.1.1). Catalysed by S-(hydroxymethyl)glutathione dehydrogenase / alcohol dehydrogenase: BHM04_10210; alcohol dehydrogenase, propanol-preferring: BHM04_07700.
  Aldehyde <=> Fatty acid. Aldehyde + NAD+ + H2O <=> Fatty acid + NADH + H+ (R00631, EC 1.2.1.3). Catalysed by aldehyde dehydrogenase (NAD+): BHM04_07695.
